Organism: Sequoiadendron giganteum
Source: MapMan bin assignment (PLAZA 5.0)

Genes assigned to this bin (1):
- SEGI_34275

MapMan bin: RNA processing > pre-mRNA splicing > U1/U2/U4/U5-associated Sm accessory ribonucleoprotein complex > component Sm-F
Identifier: 16.2.2.6
Parent bin: RNA processing > pre-mRNA splicing > U1/U2/U4/U5-associated Sm accessory ribonucleoprotein complex
